4 hydroxyphenylacetate catabolism in Devosia enhydra ATCC 23634
Subsystem of EMBL GEMs Devosia enhydra ATCC 23634, a genome-scale metabolic model of Devosia enhydra ATCC 23634. It holds 4 reactions and 2 genes.
The model file names no subsystems; reactions are grouped by the subsystem or pathway that their identifiers have in BiGG, VMH, KEGG or MetaCyc, so a group may be only a fragment of its pathway.

1. 4 hydroxyphenylacetate 3 monooxygenase FADH2, EC 1.14.14.9
   FADH2 + O2 + 4-Hydroxyphenylacetate → FAD + H2O + 3-4-Dihydroxyphenylacetate  (cytosol)

2. 3 4 dihydroxyphenylacetate 2 3 dioxygenase, EC 1.13.11.15
   O2 + 3-4-Dihydroxyphenylacetate → H+ + 2-Hydroxy-5-carboxymethylmuconate-Semialdehyde  (cytosol)

3. 4 carboxy 2 hydroxymuconate 6 semialdehyde dehydrogenase, EC 1.2.1.60
   H2O + NAD+ + 2-Hydroxy-5-carboxymethylmuconate-Semialdehyde → 2 H+ + NADH + 5-Carboxymethyl-2-hydroxymuconate  (cytosol)
   Genes: WP_072345344.1

4. 5 carboxy 2 oxohept 3 enedioate decarboxylation
   H+ + 5-Carboxy-2-oxohept-3-enedioate → CO2 + 2-Hydroxyhepta-2-4-dienedioate  (cytosol)
   Genes: WP_072346477.1